# Cellular respiration > tricarboxylic acid cycle > citrate synthase

Organism: Oryza sativa Kitaake
Source: MapMan bin assignment (PLAZA 5.0)

Genes assigned to this bin (2):
- OsKitaake11g155400
- OsKitaake02g073500

Identifier: 2.3.1
Parent bin: Cellular respiration > tricarboxylic acid cycle
